Organism: Zostera marina
Source: MapMan bin assignment (PLAZA 5.0)

Genes assigned to this bin (1):
- Zosma01g35870

MapMan bin: Protein modification > phosphorylation > protein kinase (CDC7)
Identifier: 18.4.10
Parent bin: Protein modification > phosphorylation
